Organism: Cellulomonas xylanilytica. Proteins placed by automatic annotation (unreviewed entries).

Other members. Genes: CXY01_05730 (A0A510UZF5)

Pathway: acetoin degradation (ketone degradation) in Cellulomonas xylanilytica.
